EMBL GEMs Sphingobium japonicum UT26S: Glutamate metabolism
Organism: Sphingobium japonicum UT26S
4 reactions and 5 genes.
The model file names no subsystems; reactions are grouped by the subsystem or pathway that their identifiers have in BiGG, VMH, KEGG or MetaCyc, so a group may be only a fragment of its pathway.

1. Glutamine synthetase, EC 6.3.1.2
   ATP + L-Glutamate + Ammonium => ADP + L-Glutamine + H+ + Phosphate  (cytosol)
   Genes: glnA [WP_007685079_1]

2. Glutaminase, EC 6.3.5.5
   L-Glutamine + H2O => L-Glutamate + Ammonium  (cytosol)
   Genes: SJA_RS10205 [WP_007688815_1]

3. Glutamate dehydrogenase  NAD, EC 1.4.1.4
   L-Glutamate + H2O + NAD+ => 2-Oxoglutarate + H+ + NADH + Ammonium  (cytosol)
   Genes: SJA_RS04320 [WP_013039403_1]

4. Glutamate synthase (NADPH), EC 1.4.1.13
   2-Oxoglutarate + L-Glutamine + H+ + NADPH => 2 L-Glutamate + NADP+  (cytosol)
   Genes: gltB [WP_013038878_1] and SJA_RS01180 [WP_013038880_1]